One subsystem of EMBL GEMs Streptomyces auratus AGR0001, a genome-scale metabolic model of Streptomyces auratus AGR0001: 6 reactions and 4 genes.
The model file names no subsystems; reactions are grouped by the subsystem or pathway that their identifiers have in BiGG, VMH, KEGG or MetaCyc, so a group may be only a fragment of its pathway.

reaction | equation | compartment | EC | gene rule | PMID
FMNH2 dependent monooxygenase | Reduced FMN + O2 + Taurine => Aminoacetaldehyde + FMN + H+ + H2O + Sulfite | cytosol | - | WP_006601598.1 | -
Aminoacetaldehyde oxidation | Aminoacetaldehyde + H2O + NAD+ => Glycine + 2 H+ + NADH | cytosol | - | WP_006601723.1 | -
Thiosulfate Reductase | 2 Reduced glutathione + Thiosulfate <=> Oxidized glutathione + Hydrogen sulfide + Sulfite | cytosol | 2.8.1.3 | - | -
MSHAMID | H2O + Bimane conjugated mycothiol (mtb) => 1D-myo-inositol 2-deoxy-D-glucopyranoside + Acetyl-cystine-bimane | cytosol | - | WP_006603478.1 | -
Mycothiol synthase | Acetyl-CoA + Cys-1D-myo-inositol 2-deoxy-D-glucopyranoside => CoA + Mycothiol (reduced) | cytosol | - | WP_006603916.1 | -
Metanesulfonate reductase  NADPH2 | 3 H2O + 3 NADP+ + Methanethiol <=> 4 H+ + Methanesulfonate + 3 NADPH | cytosol | 1.8.2.2 | - | -

Subsystem: Sulfur metabolism